# AHYPO_008837 targets

Organism: Amaranthus hypochondriacus
Source: PlantRegMap
Method: promoter scan with the factor's binding motif, no further support

Genes with the motif in their promoter (592):
AHYPO_000013, AHYPO_000062, AHYPO_000066, AHYPO_000097, AHYPO_000098, AHYPO_000175, AHYPO_000192, AHYPO_000195, AHYPO_000251, AHYPO_000459, AHYPO_000479, AHYPO_000554, AHYPO_000598, AHYPO_000605, AHYPO_000649, AHYPO_000658, AHYPO_000740, AHYPO_000756, AHYPO_000800, AHYPO_000886, AHYPO_000897, AHYPO_000935, AHYPO_000936, AHYPO_000937, AHYPO_000948,
AHYPO_000963, AHYPO_000994, AHYPO_001003, AHYPO_001009, AHYPO_001033, AHYPO_001049, AHYPO_001050, AHYPO_001053, AHYPO_001082, AHYPO_001117, AHYPO_001125, AHYPO_001141, AHYPO_001149, AHYPO_001156, AHYPO_001160, AHYPO_001283, AHYPO_001315, AHYPO_001332, AHYPO_001378, AHYPO_001453, AHYPO_001461, AHYPO_001480, AHYPO_001495, AHYPO_001558, AHYPO_001588,
AHYPO_001729, AHYPO_001745, AHYPO_001772, AHYPO_001773, AHYPO_001804, AHYPO_001859, AHYPO_001903, AHYPO_001911, AHYPO_001925, AHYPO_001939, AHYPO_001943, AHYPO_001955, AHYPO_001974, AHYPO_002016, AHYPO_002065, AHYPO_002090, AHYPO_002154, AHYPO_002209, AHYPO_002217, AHYPO_002277, AHYPO_002291, AHYPO_002361, AHYPO_002375, AHYPO_002464, AHYPO_002480,
AHYPO_002511, AHYPO_002531, AHYPO_002617, AHYPO_002709, AHYPO_002807, AHYPO_002811, AHYPO_002833, AHYPO_002907, AHYPO_002914, AHYPO_002969, AHYPO_003008, AHYPO_003148, AHYPO_003153, AHYPO_003163, AHYPO_003294, AHYPO_003298, AHYPO_003308, AHYPO_003367, AHYPO_003409, AHYPO_003450, AHYPO_003524, AHYPO_003548, AHYPO_003651, AHYPO_003697, AHYPO_003720,
AHYPO_003722, AHYPO_003735, AHYPO_003834, AHYPO_003860, AHYPO_003871, AHYPO_003891, AHYPO_003957, AHYPO_003976, AHYPO_003982, AHYPO_004082, AHYPO_004115, AHYPO_004137, AHYPO_004167, AHYPO_004245, AHYPO_004254, AHYPO_004279, AHYPO_004335, AHYPO_004349, AHYPO_004447, AHYPO_004452, AHYPO_004513, AHYPO_004561, AHYPO_004687, AHYPO_004741, AHYPO_004798,
AHYPO_004819, AHYPO_004823, AHYPO_004885, AHYPO_004949, AHYPO_004996, AHYPO_005036, AHYPO_005049, AHYPO_005069, AHYPO_005100, AHYPO_005119, AHYPO_005148, AHYPO_005197, AHYPO_005218, AHYPO_005294, AHYPO_005298, AHYPO_005315, AHYPO_005339, AHYPO_005352, AHYPO_005412, AHYPO_005427, AHYPO_005437, AHYPO_005465, AHYPO_005508, AHYPO_005533, AHYPO_005580,
AHYPO_005622, AHYPO_005654, AHYPO_005734, AHYPO_005789, AHYPO_005791, AHYPO_005867, AHYPO_005924, AHYPO_005935, AHYPO_005971, AHYPO_006016, AHYPO_006029, AHYPO_006066, AHYPO_006092, AHYPO_006168, AHYPO_006264, AHYPO_006521, AHYPO_006528, AHYPO_006578, AHYPO_006611, AHYPO_006669, AHYPO_006670, AHYPO_006759, AHYPO_006824, AHYPO_006898, AHYPO_006907,
AHYPO_006951, AHYPO_007041, AHYPO_007186, AHYPO_007275, AHYPO_007287, AHYPO_007311, AHYPO_007340, AHYPO_007350, AHYPO_007416, AHYPO_007426, AHYPO_007503, AHYPO_007508, AHYPO_007563, AHYPO_007614, AHYPO_007630, AHYPO_007656, AHYPO_007685, AHYPO_007695, AHYPO_007698, AHYPO_007794, AHYPO_007838, AHYPO_007839, AHYPO_007879, AHYPO_007902, AHYPO_007967,
AHYPO_007968, AHYPO_008086, AHYPO_008163, AHYPO_008212, AHYPO_008281, AHYPO_008293, AHYPO_008309, AHYPO_008314, AHYPO_008319, AHYPO_008354, AHYPO_008394, AHYPO_008417, AHYPO_008476, AHYPO_008491, AHYPO_008503, AHYPO_008519, AHYPO_008554, AHYPO_008565, AHYPO_008577, AHYPO_008581, AHYPO_008694, AHYPO_008707, AHYPO_008708, AHYPO_008835, AHYPO_008837,
AHYPO_008884, AHYPO_008913, AHYPO_008959, AHYPO_008973, AHYPO_008987, AHYPO_009013, AHYPO_009020, AHYPO_009090, AHYPO_009111, AHYPO_009133, AHYPO_009190, AHYPO_009292, AHYPO_009299, AHYPO_009350, AHYPO_009380, AHYPO_009426, AHYPO_009434, AHYPO_009463, AHYPO_009521, AHYPO_009536, AHYPO_009557, AHYPO_009611, AHYPO_009615, AHYPO_009626, AHYPO_009730,
AHYPO_009736, AHYPO_009748, AHYPO_009785, AHYPO_009811, AHYPO_009836, AHYPO_009881, AHYPO_009882, AHYPO_009937, AHYPO_010017, AHYPO_010108, AHYPO_010111, AHYPO_010119, AHYPO_010122, AHYPO_010123, AHYPO_010138, AHYPO_010141, AHYPO_010165, AHYPO_010201, AHYPO_010207, AHYPO_010232, AHYPO_010265, AHYPO_010290, AHYPO_010369, AHYPO_010516, AHYPO_010518,
AHYPO_010606, AHYPO_010658, AHYPO_010691, AHYPO_010714, AHYPO_010748, AHYPO_010827, AHYPO_010847, AHYPO_010872, AHYPO_010891, AHYPO_010927, AHYPO_010932, AHYPO_010934, AHYPO_010977, AHYPO_011020, AHYPO_011104, AHYPO_011159, AHYPO_011225, AHYPO_011244, AHYPO_011280, AHYPO_011374, AHYPO_011404, AHYPO_011521, AHYPO_011530, AHYPO_011589, AHYPO_011591,
AHYPO_011635, AHYPO_011662, AHYPO_011680, AHYPO_011757, AHYPO_011795, AHYPO_011798, AHYPO_011808, AHYPO_011821, AHYPO_011849, AHYPO_011853, AHYPO_011883, AHYPO_011914, AHYPO_011988, AHYPO_012014, AHYPO_012130, AHYPO_012176, AHYPO_012205, AHYPO_012209, AHYPO_012210, AHYPO_012257, AHYPO_012304, AHYPO_012315, AHYPO_012327, AHYPO_012350, AHYPO_012436,
AHYPO_012446, AHYPO_012535, AHYPO_012539, AHYPO_012567, AHYPO_012583, AHYPO_012609, AHYPO_012621, AHYPO_012667, AHYPO_012723, AHYPO_012748, AHYPO_012773, AHYPO_012799, AHYPO_012859, AHYPO_012860, AHYPO_012865, AHYPO_012980, AHYPO_013005, AHYPO_013124, AHYPO_013145, AHYPO_013179, AHYPO_013187, AHYPO_013211, AHYPO_013257, AHYPO_013261, AHYPO_013269,
AHYPO_013278, AHYPO_013334, AHYPO_013381, AHYPO_013469, AHYPO_013490, AHYPO_013492, AHYPO_013618, AHYPO_013680, AHYPO_013751, AHYPO_013787, AHYPO_013814, AHYPO_013918, AHYPO_013924, AHYPO_013926, AHYPO_013939, AHYPO_014039, AHYPO_014044, AHYPO_014049, AHYPO_014057, AHYPO_014061, AHYPO_014073, AHYPO_014123, AHYPO_014130, AHYPO_014188, AHYPO_014209,
AHYPO_014288, AHYPO_014516, AHYPO_014541, AHYPO_014572, AHYPO_014639, AHYPO_014647, AHYPO_014715, AHYPO_014733, AHYPO_014747, AHYPO_014785, AHYPO_014829, AHYPO_014864, AHYPO_014865, AHYPO_014925, AHYPO_014936, AHYPO_015048, AHYPO_015060, AHYPO_015081, AHYPO_015113, AHYPO_015128, AHYPO_015135, AHYPO_015144, AHYPO_015154, AHYPO_015183, AHYPO_015284,
AHYPO_015288, AHYPO_015314, AHYPO_015357, AHYPO_015404, AHYPO_015411, AHYPO_015421, AHYPO_015422, AHYPO_015494, AHYPO_015547, AHYPO_015606, AHYPO_015637, AHYPO_015643, AHYPO_015657, AHYPO_015671, AHYPO_015699, AHYPO_015737, AHYPO_015742, AHYPO_015787, AHYPO_015826, AHYPO_015916, AHYPO_015964, AHYPO_015968, AHYPO_015985, AHYPO_015992, AHYPO_016061,
AHYPO_016176, AHYPO_016182, AHYPO_016194, AHYPO_016266, AHYPO_016276, AHYPO_016331, AHYPO_016338, AHYPO_016415, AHYPO_016449, AHYPO_016457, AHYPO_016459, AHYPO_016511, AHYPO_016563, AHYPO_016676, AHYPO_016690, AHYPO_016767, AHYPO_016822, AHYPO_016823, AHYPO_016841, AHYPO_016893, AHYPO_016902, AHYPO_016948, AHYPO_016966, AHYPO_016997, AHYPO_017075,
AHYPO_017082, AHYPO_017159, AHYPO_017161, AHYPO_017232, AHYPO_017276, AHYPO_017301, AHYPO_017355, AHYPO_017388, AHYPO_017457, AHYPO_017463, AHYPO_017506, AHYPO_017549, AHYPO_017595, AHYPO_017623, AHYPO_017637, AHYPO_017707, AHYPO_017735, AHYPO_017899, AHYPO_017903, AHYPO_018032, AHYPO_018057, AHYPO_018073, AHYPO_018086, AHYPO_018090, AHYPO_018145,
AHYPO_018189, AHYPO_018204, AHYPO_018205, AHYPO_018231, AHYPO_018260, AHYPO_018345, AHYPO_018396, AHYPO_018417, AHYPO_018438, AHYPO_018462, AHYPO_018476, AHYPO_018496, AHYPO_018511, AHYPO_018512, AHYPO_018521, AHYPO_018636, AHYPO_018694, AHYPO_018767, AHYPO_018840, AHYPO_018841, AHYPO_018997, AHYPO_019005, AHYPO_019063, AHYPO_019092, AHYPO_019105,
AHYPO_019114, AHYPO_019194, AHYPO_019206, AHYPO_019210, AHYPO_019282, AHYPO_019305, AHYPO_019363, AHYPO_019364, AHYPO_019369, AHYPO_019371, AHYPO_019384, AHYPO_019403, AHYPO_019473, AHYPO_019474, AHYPO_019550, AHYPO_019620, AHYPO_019686, AHYPO_019738, AHYPO_019748, AHYPO_019928, AHYPO_019963, AHYPO_019979, AHYPO_020021, AHYPO_020033, AHYPO_020054,
AHYPO_020074, AHYPO_020084, AHYPO_020134, AHYPO_020145, AHYPO_020359, AHYPO_020364, AHYPO_020411, AHYPO_020469, AHYPO_020470, AHYPO_020569, AHYPO_020658, AHYPO_020693, AHYPO_020716, AHYPO_020757, AHYPO_020761, AHYPO_020769, AHYPO_020810, AHYPO_020863, AHYPO_020886, AHYPO_020940, AHYPO_020946, AHYPO_020950, AHYPO_020953, AHYPO_020959, AHYPO_021058,
AHYPO_021082, AHYPO_021137, AHYPO_021296, AHYPO_021374, AHYPO_021393, AHYPO_021412, AHYPO_021427, AHYPO_021582, AHYPO_021587, AHYPO_021589, AHYPO_021638, AHYPO_021643, AHYPO_021721, AHYPO_021842, AHYPO_021853, AHYPO_021867, AHYPO_021932, AHYPO_021995, AHYPO_022030, AHYPO_022040, AHYPO_022123, AHYPO_022178, AHYPO_022189, AHYPO_022239, AHYPO_022268,
AHYPO_022379, AHYPO_022557, AHYPO_022567, AHYPO_022662, AHYPO_022699, AHYPO_022735, AHYPO_022760, AHYPO_022786, AHYPO_022796, AHYPO_022833, AHYPO_022842, AHYPO_022913, AHYPO_022931, AHYPO_022933, AHYPO_022953, AHYPO_023001, AHYPO_023020
